Cyanate degradation

Organism: Physcomitrella patens
Source: Plant Reactome R-PPA-1119586; GO: cyanate catabolic process (GO:0009440)

Inferred computationally, by protein orthology, from the curated rice pathway; names of forms and residue numbers follow that pathway's proteins.

Parent pathway: Inorganic nutrients metabolism

Steps in order:

Step 1. Cyanate lyase
Equation: HCO3- + cyanate + H+ => CO2 + carbamate
Location: cytosol
Enzyme or catalyst: LOC112272723, cyanate hydratase activity (EC 4.2.1.104)
Where:
  HCO3- = hydrogencarbonate
Leads to: step 2

Step 2. carbonic anhydrase
Equation: CO2 + H2O => HCO3-
Location: cytosol
Enzyme or catalyst: carbonate dehydratase, carbonate dehydratase activity (EC 4.2.1.1)
Where:
  carbonate dehydratase = any of Homologues of bifunctional monodehydroascorbate reductase and carbonic anhydrasenectarin-3 precursor (LOC_OS08G32750), Homologues of carbonic anhydrase (LOC_OS01G45274)
  Homologues of bifunctional monodehydroascorbate reductase and carbonic anhydrasenectarin-3 precursor (LOC_OS08G32750) = any of LOC112278061
  Homologues of carbonic anhydrase (LOC_OS01G45274) = any of LOC112286940, LOC112296080

Genes (4): LOC112272723, LOC112278061, LOC112286940, LOC112296080